One subsystem of EMBL GEMs Sedimentitalea nanhaiensis DSM 24252, a genome-scale metabolic model of Sedimentitalea nanhaiensis DSM 24252: 122 reactions and 47 genes.
The model file names no subsystems; reactions are grouped by the subsystem or pathway that their identifiers have in BiGG, VMH, KEGG or MetaCyc, so a group may be only a fragment of its pathway.

reaction | equation | compartment | EC | gene rule | PMID
3-oxoacyl-[acyl-carrier-protein] reductase (n-C4:0) | Acetoacetyl-ACP + H+ + NADPH ⇌ (3R)-3-Hydroxyacyl-[acyl-carrier protein] + NADP+ | cytosol | 1.1.1.100 | WP_027260480.1 or WP_027263278.1 or WP_027264157.1 or WP_027264368.1 or WP_027264429.1 | -
3-hydroxyacyl-[acyl-carrier-protein] dehydratase (n-C4:0) | (3R)-3-Hydroxyacyl-[acyl-carrier protein] → But-2-enoyl-[acyl-carrier protein] + H2O | cytosol | 4.2.1.58 | WP_027261373.1 or WP_027263091.1 | -
Enoyl-[acyl-carrier-protein] reductase (NADH) (n-C4:0) | But-2-enoyl-[acyl-carrier protein] + H+ + NADH → Butyryl-ACP (n-C4:0ACP) + NAD+ | cytosol | 2.3.1.- | WP_027261669.1 | -
3-oxoacyl-[acyl-carrier-protein] synthase (n-C6:0) | Butyryl-ACP (n-C4:0ACP) + H+ + Malonyl-[acyl-carrier protein] → 3-Oxohexanoyl-[acyl-carrier protein] + Acyl carrier protein + CO2 | cytosol | 2.3.1.86 | WP_027260483.1 or WP_027260792.1 or WP_027260999.1 or WP_027263090.1 | -
3-oxoacyl-[acyl-carrier-protein] reductase (n-C6:0) | 3-Oxohexanoyl-[acyl-carrier protein] + H+ + NADPH ⇌ (R)-3-Hydroxyhexanoyl-[acyl-carrier protein] + NADP+ | cytosol | 2.3.1.86 | WP_027260480.1 or WP_027263278.1 or WP_027264157.1 or WP_027264368.1 or WP_027264429.1 | -
3-hydroxyacyl-[acyl-carrier-protein] dehydratase (n-C6:0) | (R)-3-Hydroxyhexanoyl-[acyl-carrier protein] → H2O + Trans-Hex-2-enoyl-[acyl-carrier protein] | cytosol | 4.2.1.59 | WP_027261373.1 or WP_027263091.1 | -
Enoyl-[acyl-carrier-protein] reductase (NADH) (n-C6:0) | H+ + NADH + Trans-Hex-2-enoyl-[acyl-carrier protein] → Hexanoyl-ACP (n-C6:0ACP) + NAD+ | cytosol | 2.3.1.- | WP_027261669.1 | -
3-oxoacyl-[acyl-carrier-protein] synthase (n-C8:0) | H+ + Hexanoyl-ACP (n-C6:0ACP) + Malonyl-[acyl-carrier protein] → 3-Oxooctanoyl-[acyl-carrier protein] + Acyl carrier protein + CO2 | cytosol | 2.3.1.86 | WP_027260483.1 or WP_027260792.1 or WP_027260999.1 or WP_027263090.1 | -
3-oxoacyl-[acyl-carrier-protein] reductase (n-C8:0) | 3-Oxooctanoyl-[acyl-carrier protein] + H+ + NADPH ⇌ (R)-3-Hydroxyoctanoyl-[acyl-carrier protein] + NADP+ | cytosol | 2.3.1.86 | WP_027260480.1 or WP_027263278.1 or WP_027264157.1 or WP_027264368.1 or WP_027264429.1 | -
3-hydroxyacyl-[acyl-carrier-protein] dehydratase (n-C8:0) | (R)-3-Hydroxyoctanoyl-[acyl-carrier protein] → H2O + Trans-Oct-2-enoyl-[acyl-carrier protein] | cytosol | 4.2.1.59 | WP_027261373.1 or WP_027263091.1 | -
Enoyl-[acyl-carrier-protein] reductase (NADH) (n-C8:0) | H+ + NADH + Trans-Oct-2-enoyl-[acyl-carrier protein] → NAD+ + Octanoyl-ACP (n-C8:0ACP) | cytosol | 2.3.1.- | WP_027261669.1 | -
3-oxoacyl-[acyl-carrier-protein] synthase (n-C10:0) | H+ + Malonyl-[acyl-carrier protein] + Octanoyl-ACP (n-C8:0ACP) → 3-Oxodecanoyl-[acyl-carrier protein] + Acyl carrier protein + CO2 | cytosol | 2.3.1.86 | WP_027260483.1 or WP_027260792.1 or WP_027260999.1 or WP_027263090.1 | -
3-oxoacyl-[acyl-carrier-protein] reductase (n-C10:0) | 3-Oxodecanoyl-[acyl-carrier protein] + H+ + NADPH ⇌ (R)-3-Hydroxydecanoyl-[acyl-carrier protein] + NADP+ | cytosol | 2.3.1.86 | WP_027260480.1 or WP_027263278.1 or WP_027264157.1 or WP_027264368.1 or WP_027264429.1 | -
3-hydroxyacyl-[acyl-carrier-protein] dehydratase (n-C10:0) | (R)-3-Hydroxydecanoyl-[acyl-carrier protein] → H2O + Trans-Dec-2-enoyl-[acyl-carrier protein] | cytosol | 4.2.1.59 | WP_027261373.1 or WP_027263091.1 | -
Enoyl-[acyl-carrier-protein] reductase (NADH) (n-C10:0) | H+ + NADH + Trans-Dec-2-enoyl-[acyl-carrier protein] → Decanoyl-ACP (n-C10:0ACP) + NAD+ | cytosol | 2.3.1.- | WP_027261669.1 | -
3-oxoacyl-[acyl-carrier-protein] synthase (n-C12:0) | Decanoyl-ACP (n-C10:0ACP) + H+ + Malonyl-[acyl-carrier protein] → 3-Oxododecanoyl-[acyl-carrier protein] + Acyl carrier protein + CO2 | cytosol | 2.3.1.86 | WP_027260483.1 or WP_027260792.1 or WP_027260999.1 or WP_027263090.1 | -
3-oxoacyl-[acyl-carrier-protein] reductase (n-C12:0) | 3-Oxododecanoyl-[acyl-carrier protein] + H+ + NADPH ⇌ (R)-3-Hydroxydodecanoyl-[acyl-carrier protein] + NADP+ | cytosol | 2.3.1.86 | WP_027260480.1 or WP_027263278.1 or WP_027264157.1 or WP_027264368.1 or WP_027264429.1 | -
3-hydroxyacyl-[acyl-carrier-protein] dehydratase (n-C12:0) | (R)-3-Hydroxydodecanoyl-[acyl-carrier protein] → H2O + Trans-Dodec-2-enoyl-[acyl-carrier protein] | cytosol | 4.2.1.59 | WP_027261373.1 or WP_027263091.1 | -
Enoyl-[acyl-carrier-protein] reductase (NADH) (n-C12:0) | H+ + NADH + Trans-Dodec-2-enoyl-[acyl-carrier protein] → Dodecanoyl-ACP (n-C12:0ACP) + NAD+ | cytosol | 2.3.1.- | WP_027261669.1 | -
3-oxoacyl-[acyl-carrier-protein] synthase (n-C14:0) | Dodecanoyl-ACP (n-C12:0ACP) + H+ + Malonyl-[acyl-carrier protein] → 3-Oxotetradecanoyl-[acyl-carrier protein] + Acyl carrier protein + CO2 | cytosol | 2.3.1.86 | WP_027260483.1 or WP_027260792.1 or WP_027260999.1 or WP_027263090.1 | -
3-oxoacyl-[acyl-carrier-protein] reductase (n-C14:0) | 3-Oxotetradecanoyl-[acyl-carrier protein] + H+ + NADPH ⇌ (R)-3-Hydroxytetradecanoyl-[acyl-carrier protein] + NADP+ | cytosol | 2.3.1.86 | WP_027260480.1 or WP_027263278.1 or WP_027264157.1 or WP_027264368.1 or WP_027264429.1 | -
3-hydroxyacyl-[acyl-carrier-protein] dehydratase (n-C14:0) | (R)-3-Hydroxytetradecanoyl-[acyl-carrier protein] → H2O + Trans-Tetradec-2-enoyl-[acyl-carrier protein] | cytosol | 4.2.1.59 | WP_027261373.1 or WP_027263091.1 | -
Enoyl-[acyl-carrier-protein] reductase (NADH) (n-C14:0) | H+ + NADH + Trans-Tetradec-2-enoyl-[acyl-carrier protein] → Myristoyl-ACP (n-C14:0ACP) + NAD+ | cytosol | 2.3.1.- | WP_027261669.1 | -
3-oxoacyl-[acyl-carrier-protein] synthase (n-C16:0) | H+ + Malonyl-[acyl-carrier protein] + Myristoyl-ACP (n-C14:0ACP) → 3-Oxohexadecanoyl-[acyl-carrier protein] + Acyl carrier protein + CO2 | cytosol | 2.3.1.86 | WP_027260483.1 or WP_027260792.1 or WP_027260999.1 or WP_027263090.1 | -
3-oxoacyl-[acyl-carrier-protein] reductase (n-C16:0) | 3-Oxohexadecanoyl-[acyl-carrier protein] + H+ + NADPH ⇌ R-3-hydroxypalmitoyl-[acyl-carrier protein] + NADP+ | cytosol | 2.3.1.86 | WP_027260480.1 or WP_027263278.1 or WP_027264157.1 or WP_027264368.1 or WP_027264429.1 | -
3-hydroxyacyl-[acyl-carrier-protein] dehydratase (n-C16:0) | R-3-hydroxypalmitoyl-[acyl-carrier protein] → H2O + Trans-Hexadec-2-enoyl-[acyl-carrier protein] | cytosol | 4.2.1.59 | WP_027261373.1 or WP_027263091.1 | -
Enoyl-[acyl-carrier-protein] reductase (NADH) (n-C16:0) | H+ + NADH + Trans-Hexadec-2-enoyl-[acyl-carrier protein] → NAD+ + Palmitoyl-ACP (n-C16:0ACP) | cytosol | 1.3.1.9 | WP_027261669.1 | -
3-oxoacyl-[acyl-carrier-protein] synthase (n-C18:0) | H+ + Malonyl-[acyl-carrier protein] + Palmitoyl-ACP (n-C16:0ACP) → 3-Oxooctadecanoyl-[acyl-carrier protein] + Acyl carrier protein + CO2 | cytosol | 2.3.1.41 | WP_027260483.1 or WP_027260792.1 or WP_027260999.1 or WP_027263090.1 | -
3-oxoacyl-[acyl-carrier-protein] reductase (n-C18:0) | 3-Oxooctadecanoyl-[acyl-carrier protein] + H+ + NADPH ⇌ (R)-3-Hydroxyoctadecanoyl-[acyl-carrier protein] + NADP+ | cytosol | 1.1.1.100 | WP_027260480.1 or WP_027263278.1 or WP_027264157.1 or WP_027264368.1 or WP_027264429.1 | -
3-hydroxyacyl-[acyl-carrier-protein] dehydratase (n-C18:0) | (R)-3-Hydroxyoctadecanoyl-[acyl-carrier protein] → H2O + Trans-octadec-2-enoyl-[acyl-carrier protein] | cytosol | 4.2.1.61 | WP_027261373.1 or WP_027263091.1 | -
Enoyl-[acyl-carrier-protein] reductase (NADH) (n-C18:0) | H+ + NADH + Trans-octadec-2-enoyl-[acyl-carrier protein] → NAD+ + Octadecanoyl-ACP (n-C18:0ACP) | cytosol | 1.3.1.9 | WP_027261669.1 | -
Enoyl-[acyl-carrier-protein] reductase (NADPH) (n-C18:0) | H+ + NADPH + Trans-octadec-2-enoyl-[acyl-carrier protein] → NADP+ + Octadecanoyl-ACP (n-C18:0ACP) | cytosol | 1.3.1.10 | WP_027261669.1 or WP_027263089.1 | -
Acyl-[acyl-carrier-protein] synthetase  (n-C18:0) | Acyl carrier protein + ATP + Octadecanoate (n-C18:0) → AMP + Octadecanoyl-ACP (n-C18:0ACP) + Diphosphate | cytosol | 6.2.1.20 | - | -
Acyl-[acyl-carrier-protein] synthetase  (n-C10:0) | Acyl carrier protein + ATP + Decanoate (n-C10:0) → AMP + Decanoyl-ACP (n-C10:0ACP) + Diphosphate | cytosol | 6.2.1.20 | - | -
Acyl-[acyl-carrier-protein] synthetase  (n-C8:0) | Acyl carrier protein + ATP + Octanoate (n-C8:0) → AMP + Octanoyl-ACP (n-C8:0ACP) + Diphosphate | cytosol | 6.2.1. | - | -
Enoyl-[acyl-carrier-protein] reductase (NADPH) (n-C16:0) | H+ + NADPH + Trans-Hexadec-2-enoyl-[acyl-carrier protein] → NADP+ + Palmitoyl-ACP (n-C16:0ACP) | cytosol | 1.3.1.10 | WP_027261669.1 or WP_027263089.1 | -
Enoyl-[acyl-carrier-protein] reductase (NADPH) (n-C14:0) | H+ + NADPH + Trans-Tetradec-2-enoyl-[acyl-carrier protein] → Myristoyl-ACP (n-C14:0ACP) + NADP+ | cytosol | 2.3.1.86 | WP_027261669.1 or WP_027263089.1 | -
Enoyl-[acyl-carrier-protein] reductase (NADPH) (n-C12:0) | H+ + NADPH + Trans-Dodec-2-enoyl-[acyl-carrier protein] → Dodecanoyl-ACP (n-C12:0ACP) + NADP+ | cytosol | 2.3.1.86 | WP_027261669.1 or WP_027263089.1 | -
Enoyl-[acyl-carrier-protein] reductase (NADPH) (n-C10:0) | H+ + NADPH + Trans-Dec-2-enoyl-[acyl-carrier protein] → Decanoyl-ACP (n-C10:0ACP) + NADP+ | cytosol | 2.3.1.86 | WP_027261669.1 or WP_027263089.1 | -
Trans-2-decenoyl-ACP isomerase | Trans-Dec-2-enoyl-[acyl-carrier protein] ⇌ Cis-dec-3-enoyl-[acyl-carrier protein] (n-C10:1) | cytosol | - | WP_027261373.1 or WP_027263091.1 | -
3-oxoacyl-[acyl-carrier-protein] synthase (n-C12:1) | Cis-dec-3-enoyl-[acyl-carrier protein] (n-C10:1) + H+ + Malonyl-[acyl-carrier protein] → 3-oxo-cis-dodec-5-enoyl-[acyl-carrier protein] + Acyl carrier protein + CO2 | cytosol | 2.3.1.41 | WP_027260483.1 or WP_027260792.1 or WP_027260999.1 or WP_027263090.1 | -
3-oxoacyl-[acyl-carrier-protein] reductase (n-C12:1) | 3-oxo-cis-dodec-5-enoyl-[acyl-carrier protein] + H+ + NADPH → (R)-3-hydroxy-cis-dodec-5-enoyl-[acyl-carrier protein] + NADP+ | cytosol | 1.1.1.100 | WP_027260480.1 or WP_027263278.1 or WP_027264157.1 or WP_027264368.1 or WP_027264429.1 | -
3-hydroxyacyl-[acyl-carrier-protein] dehydratase (n-C12:1) | (R)-3-hydroxy-cis-dodec-5-enoyl-[acyl-carrier protein] → H2O + Trans-3-cis-5-dodecenoyl-[acyl-carrier protein] | cytosol | 4.2.1.61 | WP_027261373.1 or WP_027263091.1 | -
Enoyl-[acyl-carrier-protein] reductase (NADH) (n-C12:1) | H+ + NADH + Trans-3-cis-5-dodecenoyl-[acyl-carrier protein] → Cis-dodec-5-enoyl-[acyl-carrier protein] (n-C12:1) + NAD+ | cytosol | 1.3.1.9 | WP_027261669.1 | -
3-oxoacyl-[acyl-carrier-protein] synthase (n-C14:1) | Cis-dodec-5-enoyl-[acyl-carrier protein] (n-C12:1) + H+ + Malonyl-[acyl-carrier protein] → 3-oxo-cis-myristol-7-eoyl-[acyl-carrier protein] + Acyl carrier protein + CO2 | cytosol | 2.3.1.41 | WP_027260483.1 or WP_027260792.1 or WP_027260999.1 or WP_027263090.1 | -
3-oxoacyl-[acyl-carrier-protein] reductase (n-C14:1) | 3-oxo-cis-myristol-7-eoyl-[acyl-carrier protein] + H+ + NADPH → (R)-3-hydroxy-cis-myristol-7-eoyl-[acyl-carrier protein] + NADP+ | cytosol | 1.1.1.100 | WP_027260480.1 or WP_027263278.1 or WP_027264157.1 or WP_027264368.1 or WP_027264429.1 | -
3-hydroxyacyl-[acyl-carrier-protein] dehydratase (n-C14:1) | (R)-3-hydroxy-cis-myristol-7-eoyl-[acyl-carrier protein] → H2O + Trans-3-cis-7-myristoleoyl-[acyl-carrier protein] | cytosol | 4.2.1.61 | WP_027261373.1 or WP_027263091.1 | -
Enoyl-[acyl-carrier-protein] reductase (NADH) (n-C14:1) | H+ + NADH + Trans-3-cis-7-myristoleoyl-[acyl-carrier protein] → NAD+ + Cis-tetradec-7-enoyl-[acyl-carrier protein] (n-C14:1) | cytosol | 1.3.1.9 | WP_027261669.1 | -
3-oxoacyl-[acyl-carrier-protein] synthase (n-C16:1) | H+ + Malonyl-[acyl-carrier protein] + Cis-tetradec-7-enoyl-[acyl-carrier protein] (n-C14:1) → 3-oxo-cis-palm-9-eoyl-[acyl-carrier protein] + Acyl carrier protein + CO2 | cytosol | 2.3.1.41 | WP_027260483.1 or WP_027260792.1 or WP_027260999.1 or WP_027263090.1 | -
3-oxoacyl-[acyl-carrier-protein] reductase (n-C16:1) | 3-oxo-cis-palm-9-eoyl-[acyl-carrier protein] + H+ + NADPH → (R)-3-hydroxy-cis-palm-9-eoyl-[acyl-carrier protein] + NADP+ | cytosol | 1.1.1.100 | WP_027260480.1 or WP_027263278.1 or WP_027264157.1 or WP_027264368.1 or WP_027264429.1 | -
3-hydroxyacyl-[acyl-carrier-protein] dehydratase (n-C16:1) | (R)-3-hydroxy-cis-palm-9-eoyl-[acyl-carrier protein] → H2O + Trans-3-cis-9-palmitoleoyl-[acyl-carrier protein] | cytosol | 4.2.1.61 | WP_027261373.1 or WP_027263091.1 | -
Enoyl-[acyl-carrier-protein] reductase (NADH) (n-C16:1) | H+ + NADH + Trans-3-cis-9-palmitoleoyl-[acyl-carrier protein] → Cis-hexadec-9-enoyl-[acyl-carrier protein] (n-C16:1) + NAD+ | cytosol | 1.3.1.9 | WP_027261669.1 | -
3-oxoacyl-[acyl-carrier-protein] synthase (n-C18:1) | H+ + Cis-hexadec-9-enoyl-[acyl-carrier protein] (n-C16:1) + Malonyl-[acyl-carrier protein] → 3-oxo-cis-vacc-11-enoyl-[acyl-carrier protein] + Acyl carrier protein + CO2 | cytosol | 2.3.1.179 | WP_027260483.1 or WP_027260792.1 or WP_027260999.1 or WP_027263090.1 | -
3-oxoacyl-[acyl-carrier-protein] reductase (n-C18:1) | 3-oxo-cis-vacc-11-enoyl-[acyl-carrier protein] + H+ + NADPH → (R)-3-hydroxy-cis-vacc-11-enoyl-[acyl-carrier protein] + NADP+ | cytosol | 1.1.1.100 | WP_027260480.1 or WP_027263278.1 or WP_027264157.1 or WP_027264368.1 or WP_027264429.1 | -
3-hydroxyacyl-[acyl-carrier-protein] dehydratase (n-C18:1) | (R)-3-hydroxy-cis-vacc-11-enoyl-[acyl-carrier protein] → H2O + Trans-3-cis-11-vacceoyl-[acyl-carrier protein] | cytosol | 4.2.1.61 | WP_027261373.1 or WP_027263091.1 | -
Enoyl-[acyl-carrier-protein] reductase (NADH) (n-C18:1) | H+ + NADH + Trans-3-cis-11-vacceoyl-[acyl-carrier protein] → NAD+ + Cis-octadec-11-enoyl-[acyl-carrier protein] (n-C18:1) | cytosol | 1.3.1.9 | WP_027261669.1 | -
Enoyl-[acyl-carrier-protein] reductase (NADPH) (n-C18:1) | H+ + NADPH + Trans-3-cis-11-vacceoyl-[acyl-carrier protein] → NADP+ + Cis-octadec-11-enoyl-[acyl-carrier protein] (n-C18:1) | cytosol | 1.3.1.10 | WP_027261669.1 or WP_027263089.1 | -
Enoyl-[acyl-carrier-protein] reductase (NADPH) (n-C16:1) | H+ + NADPH + Trans-3-cis-9-palmitoleoyl-[acyl-carrier protein] → Cis-hexadec-9-enoyl-[acyl-carrier protein] (n-C16:1) + NADP+ | cytosol | 1.3.1.10 | WP_027261669.1 or WP_027263089.1 | -
Enoyl-[acyl-carrier-protein] reductase (NADPH) (n-C14:1) | H+ + NADPH + Trans-3-cis-7-myristoleoyl-[acyl-carrier protein] → NADP+ + Cis-tetradec-7-enoyl-[acyl-carrier protein] (n-C14:1) | cytosol | 1.3.1.10 | WP_027261669.1 or WP_027263089.1 | -
Enoyl-[acyl-carrier-protein] reductase (NADPH) (n-C12:1) | H+ + NADPH + Trans-3-cis-5-dodecenoyl-[acyl-carrier protein] → Cis-dodec-5-enoyl-[acyl-carrier protein] (n-C12:1) + NADP+ | cytosol | 1.3.1.10 | WP_027261669.1 or WP_027263089.1 | -
Enoyl-[acyl-carrier-protein] reductase (NADPH) (n-C8:0) | H+ + NADPH + Trans-Oct-2-enoyl-[acyl-carrier protein] → NADP+ + Octanoyl-ACP (n-C8:0ACP) | cytosol | 2.3.1.86 | WP_027261669.1 or WP_027263089.1 | -
Enoyl-[acyl-carrier-protein] reductase (NADPH) (n-C6:0) | H+ + NADPH + Trans-Hex-2-enoyl-[acyl-carrier protein] → Hexanoyl-ACP (n-C6:0ACP) + NADP+ | cytosol | 2.3.1.86 | WP_027261669.1 or WP_027263089.1 | -
Enoyl-[acyl-carrier-protein] reductase (NADPH) (n-C4:0) | But-2-enoyl-[acyl-carrier protein] + H+ + NADPH → Butyryl-ACP (n-C4:0ACP) + NADP+ | cytosol | 2.3.1.86 | WP_027261669.1 or WP_027263089.1 | -
D-alanine-D-alanine ligase (reversible) | 2 D-Alanine + ATP ⇌ ADP + D-Alanyl-D-alanine + H+ + Phosphate | cytosol | 6.3.2.4 | WP_027263603.1 | -
UDP-N-acetylmuramoyl-L-alanyl-D-glutamyl-meso-2,6-diaminopimeloyl-D-alanyl-D-alanine synthetase | D-Alanyl-D-alanine + ATP + UDP-N-acetylmuramoyl-L-alanyl-D-gamma-glutamyl-meso-2,6-diaminopimelate → ADP + H+ + Phosphate + UDP-N-acetylmuramoyl-L-alanyl-D-glutamyl-meso-2,6-diaminopimeloyl-D-alanyl-D-alanine | cytosol | 6.3.2.10 | WP_027263591.1 | -
Phospho-N-acetylmuramoyl-pentapeptide-transferase (meso-2,6-diaminopimelate) | Undecaprenyl phosphate + UDP-N-acetylmuramoyl-L-alanyl-D-glutamyl-meso-2,6-diaminopimeloyl-D-alanyl-D-alanine → Undecaprenyl-diphospho-N-acetylmuramoyl-L-alanyl-D-glutamyl-meso-2,6-diaminopimeloyl-D-alanyl-D-alanine + UMP | cytosol | 2.7.8.13 | WP_027263592.1 | -
UDP-N-acetylglucosamine-N-acetylmuramyl-(pentapeptide)pyrophosphoryl-undecaprenol N-acetylglucosamine transferase | UDP-N-acetyl-D-glucosamine + Undecaprenyl-diphospho-N-acetylmuramoyl-L-alanyl-D-glutamyl-meso-2,6-diaminopimeloyl-D-alanyl-D-alanine → H+ + Undecaprenyl-diphospho-N-acetylmuramoyl-(N-acetylglucosamine)-L-ala-D-glu-meso-2,6-diaminopimeloyl-D-ala-D-ala + UDP | cytosol | 2.4.1.227 | WP_027263597.1 | -
Ethanolamine ammonia-lyase | Ethanolamine → Acetaldehyde + Ammonium | cytosol | 4.3.1.7 | - | -
Fatty-acid-CoA ligase (decanoate transport via vectoral Co-A coupling) | ATP [cytosol] + CoA [cytosol] + Decanoate (n-C10:0) [periplasm] + H+ [periplasm] → AMP [cytosol] + Decanoyl-CoA (n-C10:0CoA) [cytosol] + H+ [cytosol] + Diphosphate [cytosol] | several | - | WP_027260686.1 or WP_027263049.1 or WP_027264138.1 or WP_027264302.1 or WP_027264406.1 or WP_051372571.1 | -
Fatty-acid-CoA thioesterase (decanoate) | Decanoyl-CoA (n-C10:0CoA) + H2O → CoA + Decanoate (n-C10:0) + H+ | cytosol | 3.1.2.2 | WP_027261027.1 | -
Fatty-acid-CoA ligase (dodecanoate transport via vectoral Co-A coupling) | ATP [cytosol] + CoA [cytosol] + Dodecanoate (n-C12:0) [periplasm] + H+ [periplasm] → AMP [cytosol] + Dodecanoyl-CoA (n-C12:0CoA) [cytosol] + H+ [cytosol] + Diphosphate [cytosol] | several | - | WP_027260686.1 or WP_027263049.1 or WP_027264138.1 or WP_027264302.1 or WP_027264406.1 or WP_051372571.1 | -
Fatty-acid-CoA thioesterase (dodecanoate) | Dodecanoyl-CoA (n-C12:0CoA) + H2O → CoA + Dodecanoate (n-C12:0) + H+ | cytosol | 3.1.2.2 | WP_027261027.1 | -
Fatty-acid-CoA ligase (tetradecanoate transport via vectoral Co-A coupling) | ATP [cytosol] + CoA [cytosol] + H+ [periplasm] + Tetradecanoate (n-C14:0) [periplasm] → AMP [cytosol] + H+ [cytosol] + Diphosphate [cytosol] + Tetradecanoyl-CoA (n-C14:0CoA) [cytosol] | several | - | WP_027260686.1 or WP_027263049.1 or WP_027264138.1 or WP_027264302.1 or WP_027264406.1 or WP_051372571.1 | -
Fatty-acid-CoA thioesterase (tetradecanoate) | H2O + Tetradecanoyl-CoA (n-C14:0CoA) → CoA + H+ + Tetradecanoate (n-C14:0) | cytosol | 3.1.2.2 | WP_027261027.1 | -
Fatty-acid-CoA ligase (tetradecenoate transport via vectoral Co-A coupling) | ATP [cytosol] + CoA [cytosol] + H+ [periplasm] + Tetradecenoate (n-C14:1) [periplasm] → AMP [cytosol] + H+ [cytosol] + Diphosphate [cytosol] + Tetradecenoyl-CoA (n-C14:1CoA) [cytosol] | several | - | WP_027260686.1 or WP_027263049.1 or WP_027264138.1 or WP_027264302.1 or WP_027264406.1 or WP_051372571.1 | -
Fatty-acid-CoA thioesterase (tetradecenoate) | H2O + Tetradecenoyl-CoA (n-C14:1CoA) → CoA + H+ + Tetradecenoate (n-C14:1) | cytosol | - | WP_027261027.1 | -
Fatty-acid-CoA ligase (hexadecanoate transport via vectoral Co-A coupling) | ATP [cytosol] + CoA [cytosol] + H+ [periplasm] + Hexadecanoate (n-C16:0) [periplasm] → AMP [cytosol] + H+ [cytosol] + Palmitoyl-CoA (n-C16:0CoA) [cytosol] + Diphosphate [cytosol] | several | - | WP_027260686.1 or WP_027263049.1 or WP_027264138.1 or WP_027264302.1 or WP_027264406.1 or WP_051372571.1 | -
Fatty-acid-CoA thioesterase (hexadecanoate) | H2O + Palmitoyl-CoA (n-C16:0CoA) → CoA + H+ + Hexadecanoate (n-C16:0) | cytosol | 3.1.2.22 | WP_027261027.1 | -
Fatty-acid-CoA ligase (hexadecenoate transport via vectoral Co-A coupling) | ATP [cytosol] + CoA [cytosol] + H+ [periplasm] + Hexadecenoate (n-C16:1) [periplasm] → AMP [cytosol] + H+ [cytosol] + Hexadecenoyl-CoA (n-C16:1CoA) [cytosol] + Diphosphate [cytosol] | several | - | WP_027260686.1 or WP_027263049.1 or WP_027264138.1 or WP_027264302.1 or WP_027264406.1 or WP_051372571.1 | -
Fatty-acid-CoA thioesterase (hexadecenoate) | H2O + Hexadecenoyl-CoA (n-C16:1CoA) → CoA + H+ + Hexadecenoate (n-C16:1) | cytosol | - | WP_027261027.1 | -
Fatty-acid-CoA ligase (octadecanoate transport via vectoral Co-A coupling) | ATP [cytosol] + CoA [cytosol] + H+ [periplasm] + Octadecanoate (n-C18:0) [periplasm] → AMP [cytosol] + H+ [cytosol] + Diphosphate [cytosol] + Stearoyl-CoA (n-C18:0CoA) [cytosol] | several | - | WP_027260686.1 or WP_027263049.1 or WP_027264138.1 or WP_027264302.1 or WP_027264406.1 or WP_051372571.1 | -
Fatty-acid-CoA thioesterase (octadecanoate) | H2O + Stearoyl-CoA (n-C18:0CoA) → CoA + H+ + Octadecanoate (n-C18:0) | cytosol | 3.1.2.2 | WP_027261027.1 | -
Fatty-acid-CoA ligase (octadecenoate transport via vectoral Co-A coupling) | ATP [cytosol] + CoA [cytosol] + H+ [periplasm] + Octadecenoate (n-C18:1) [periplasm] → AMP [cytosol] + H+ [cytosol] + Octadecenoyl-CoA (n-C18:1CoA) [cytosol] + Diphosphate [cytosol] | several | - | WP_027260686.1 or WP_027263049.1 or WP_027264138.1 or WP_027264302.1 or WP_027264406.1 or WP_051372571.1 | -
Fatty-acid-CoA thioesterase (octadecenoate) | H2O + Octadecenoyl-CoA (n-C18:1CoA) → CoA + H+ + Octadecenoate (n-C18:1) | cytosol | - | WP_027261027.1 | -
Fatty-acid-CoA ligase (hexanoate transport via vectoral Co-A coupling) | ATP [cytosol] + CoA [cytosol] + H+ [periplasm] + Hexanoate (n-C6:0) [periplasm] → AMP [cytosol] + H+ [cytosol] + Hexanoyl-CoA (n-C6:0CoA) [cytosol] + Diphosphate [cytosol] | several | - | WP_027260686.1 or WP_027263049.1 or WP_027264138.1 or WP_027264302.1 or WP_027264406.1 or WP_051372571.1 | -
Fatty-acid-CoA thioesterase (hexanoate) | H2O + Hexanoyl-CoA (n-C6:0CoA) → CoA + H+ + Hexanoate (n-C6:0) | cytosol | - | WP_027261027.1 | -
Fatty-acid-CoA ligase (octanoate transport via vectoral Co-A coupling) | ATP [cytosol] + CoA [cytosol] + H+ [periplasm] + Octanoate (n-C8:0) [periplasm] → AMP [cytosol] + H+ [cytosol] + Octanoyl-CoA (n-C8:0CoA) [cytosol] + Diphosphate [cytosol] | several | - | WP_027260686.1 or WP_027263049.1 or WP_027264138.1 or WP_027264302.1 or WP_027264406.1 or WP_051372571.1 | -
Fatty-acid-CoA thioesterase (octanoate) | H2O + Octanoyl-CoA (n-C8:0CoA) → CoA + H+ + Octanoate (n-C8:0) | cytosol | - | WP_027261027.1 | -
Glucosamine-1-phosphate N-acetyltransferase | Acetyl-CoA + D-Glucosamine 1-phosphate → N-Acetyl-D-glucosamine 1-phosphate + CoA + H+ | cytosol | 2.3.1.157 | WP_027261618.1 | -
UDP-N-acetylglucosamine diphosphorylase | N-Acetyl-D-glucosamine 1-phosphate + H+ + UTP → Diphosphate + UDP-N-acetyl-D-glucosamine | cytosol | 2.7.7.23 | WP_027261618.1 | -
UDP-N-acetylglucosamine 1-carboxyvinyltransferase | Phosphoenolpyruvate + UDP-N-acetyl-D-glucosamine → Phosphate + UDP-N-acetyl-3-O-(1-carboxyvinyl)-D-glucosamine | cytosol | 2.5.1.7 | WP_027262326.1 | -
UDP-N-acetylenolpyruvoylglucosamine reductase | H+ + NADPH + UDP-N-acetyl-3-O-(1-carboxyvinyl)-D-glucosamine → NADP+ + UDP-N-acetylmuramate | cytosol | 1.3.1.98 | WP_027263602.1 | -
UDP-N-acetylmuramoyl-L-alanine synthetase | L-Alanine + ATP + UDP-N-acetylmuramate → ADP + H+ + Phosphate + UDP-N-acetylmuramoyl-L-alanine | cytosol | 6.3.2.8 | WP_027263598.1 | -
UDP-N-acetylmuramoyl-L-alanyl-D-glutamate synthetase | ATP + D-Glutamate + UDP-N-acetylmuramoyl-L-alanine → ADP + H+ + Phosphate + UDP-N-acetylmuramoyl-L-alanyl-D-glutamate | cytosol | 6.3.2.9 | WP_027263594.1 | -
UDP-N-acetylmuramoyl-L-alanyl-D-glutamyl-meso-2,6-diaminopimelate synthetase | Meso-2,6-Diaminoheptanedioate + ATP + UDP-N-acetylmuramoyl-L-alanyl-D-glutamate → ADP + H+ + Phosphate + UDP-N-acetylmuramoyl-L-alanyl-D-gamma-glutamyl-meso-2,6-diaminopimelate | cytosol | 6.3.2.13 | WP_036050100.1 | -
Alpha-D-glucose cytidylyltransferase | CTP + D-Glucose 1-phosphate + H+ ⇌ Diphosphate + CDP-glucose | cytosol | 2.7.7.33 | - | -
CDP glucose 4 6 dehydratase | CDP-glucose → H2O + CDP-4-dehydro-6-deoxy-D-glucose | cytosol | 4.2.1.45 | - | -
CDP 4 dehydro 6 deoxyglucose reductase | H+ + NADH + CDP-4-dehydro-6-deoxy-D-glucose → H2O + NAD+ + CDP-4-dehydro-3-6-dideoxy-D-glucose | cytosol | - | - | -
CDP abequose synthase | H+ + NADH + CDP-4-dehydro-3-6-dideoxy-D-glucose → NAD+ + CDP-abequose | cytosol | - | - | -
Abequosyl transferase | CDP-abequose + Undecaprenyl diphosphate galactose-rhamnose-mannose → CDP + H+ + Undecaprenyl diphosphate galactose-rhamnose-mannose-abequose | cytosol | - | - | -
O-antigen Acetyl-Transferase | Acetyl-CoA + Undecaprenyl diphosphate galactose-rhamnose-mannose-abequose → CoA + Undecaprenyl diphosphate galactose-rhamnose-mannose-abequose-acetyl | cytosol | - | - | -
Glucose-1-phosphate thymidylyltransferase | DTTP + D-Glucose 1-phosphate + H+ → DTDPglucose + Diphosphate | cytosol | 2.7.7.24 | WP_027260301.1 | -
DTDPglucose 4,6-dehydratase | DTDPglucose → DTDP-4-dehydro-6-deoxy-D-glucose + H2O | cytosol | 4.2.1.46 | WP_027260293.1 or WP_027260299.1 | -
DTDP-4-dehydrorhamnose 3,5-epimerase | DTDP-4-dehydro-6-deoxy-D-glucose → DTDP-4-dehydro-6-deoxy-L-mannose | cytosol | 5.1.3.13 | WP_027260298.1 | -
DTDP-4-dehydrorhamnose reductase | DTDP-4-dehydro-6-deoxy-L-mannose + H+ + NADPH → DTDP-L-rhamnose + NADP+ | cytosol | 1.1.1.133 | WP_027260300.1 | -
Rhamnosyl transferase | DTDP-L-rhamnose + Undecaprenyl diphosphate galactose → DTDP + H+ + Undecaprenyl diphosphate galactose-rhamnose | cytosol | - | - | -
Mannosyl transferase | GDP-D-mannose + Undecaprenyl diphosphate galactose-rhamnose → GDP + H+ + Undecaprenyl diphosphate galactose-rhamnose-mannose | cytosol | - | - | -
UTP-glucose-1-phosphate uridylyltransferase (irreversible) | D-Glucose 1-phosphate + H+ + UTP → Diphosphate + UDPglucose | cytosol | 2.7.7.9 | WP_027262688.1 | -
UDPglucose 6-dehydrogenase | H2O + 2 NAD+ + UDPglucose → 3 H+ + 2 NADH + UDP-D-glucuronate | cytosol | 1.1.1.22 | WP_027260242.1 or WP_027262661.1 | -
Glutamine-fructose-6-phosphate transaminase | D-Fructose 6-phosphate + L-Glutamine → D-Glucosamine 6-phosphate + L-Glutamate | cytosol | 2.6.1.16 | WP_027261619.1 | -
Phosphoglucosamine mutase | D-Glucosamine 1-phosphate ⇌ D-Glucosamine 6-phosphate | cytosol | 5.4.2.10 | WP_027260605.1 | -
Glutamate racemase | D-Glutamate ⇌ L-Glutamate | cytosol | 5.1.1.3 | WP_027261693.1 | -
Mannose-1-phosphate guanylyltransferase (GDP) | GDP + H+ + D-Mannose 1-phosphate → GDP-D-mannose + Phosphate | cytosol | 2.7.7.22 | WP_027260314.1 | -
Myo-inositol 1-phosphatase | H2O + 1D-myo-Inositol 1-phosphate → Myo-Inositol + Phosphate | cytosol | 3.1.3.25 | WP_027260539.1 or WP_027261551.1 or WP_027262968.1 | -
Murein polymerizing transglycosylase | 2 Undecaprenyl-diphospho-N-acetylmuramoyl-(N-acetylglucosamine)-L-ala-D-glu-meso-2,6-diaminopimeloyl-D-ala-D-ala → 2 H+ + Two linked disacharide pentapeptide murein units (uncrosslinked, middle of chain) + 2 Undecaprenyl diphosphate | extracellular space | - | WP_027262527.1 | -
Murein crosslinking transpeptidase 1A:(A2pm->D-ala) (periplasm) | Two linked disacharide pentapeptide murein units (uncrosslinked, middle of chain) → D-Alanine + Two disacharide linked murein units, pentapeptide crosslinked tetrapeptide (A2pm->D-ala) (middle of chain) | extracellular space | - | WP_027262527.1 | -
Murein crosslinking transpeptidase 1B:(A2pm->A2pm) (periplasm) | Two linked disacharide pentapeptide murein units (uncrosslinked, middle of chain) → D-Alanyl-D-alanine + Two disacharide linked murein units, pentapeptide corsslinked tripeptide (A2pm->A2pm) (middle of chain) | extracellular space | - | WP_027262527.1 | -
Murein polymerizing transglycosylase 2 (three linked units) | Two linked disacharide pentapeptide murein units (uncrosslinked, middle of chain) + Undecaprenyl-diphospho-N-acetylmuramoyl-(N-acetylglucosamine)-L-ala-D-glu-meso-2,6-diaminopimeloyl-D-ala-D-ala → H+ + Three linked disacharide pentapeptide murein units (uncrosslinked, middle of chain) + Undecaprenyl diphosphate | extracellular space | - | WP_027262527.1 | -
Murein crosslinking transpeptidase 1A:(A2pm->D-ala) (periplasm) | Three linked disacharide pentapeptide murein units (uncrosslinked, middle of chain) → 2 D-Alanine + Three disacharide linked murein units (pentapeptide crosslinked tetrapeptide (A2pm->D-ala) tetrapeptide corsslinked tetrapeptide (A2pm->D-ala)) (middle of chain) | extracellular space | - | WP_027262527.1 | -
Undecaprenyl-diphosphatase (periplasm) | H2O + Undecaprenyl diphosphate → H+ + Phosphate + Undecaprenyl phosphate | extracellular space | - | WP_027263801.1 | -
Undecaprenyl-diphosphatase | H2O + Undecaprenyl diphosphate → H+ + Phosphate + Undecaprenyl phosphate | cytosol | - | WP_027263801.1 | -
Undecaprenol-phosphate galactosephosphotransferase | 2 H+ + Undecaprenyl phosphate + UDPgalactose → UMP + Undecaprenyl diphosphate galactose | cytosol | - | - | -

Genes: WP_027261373.1, WP_027263091.1, WP_027260480.1, WP_027263278.1, WP_027264157.1, WP_027264368.1, WP_027264429.1, WP_027260483.1, WP_027260792.1, WP_027260999.1, WP_027263090.1, WP_027263603.1, WP_027261669.1, WP_027263089.1, WP_027261027.1, WP_027260686.1, WP_027263049.1, WP_027264138.1, WP_027264302.1, WP_027264406.1, WP_051372571.1, WP_027261618.1, WP_027260301.1, WP_027262688.1, WP_027261619.1, WP_027261693.1, WP_027260314.1, WP_027262527.1, WP_027260539.1, WP_027261551.1, WP_027262968.1, WP_027263592.1, WP_027260605.1, WP_027260298.1, WP_027260300.1, WP_027260293.1, WP_027260299.1, WP_036050100.1, WP_027262326.1, WP_027263597.1, WP_027263594.1, WP_027263598.1, WP_027263602.1, WP_027263801.1, WP_027260242.1, WP_027262661.1, WP_027263591.1

Subsystem: Cell Envelope Biosynthesis